Pyridoxal 5'-phosphate biosynthesis in Torulaspora delbrueckii

Class: Cofactor biosynthesis. Proteins placed by automatic annotation (unreviewed entries).

Member: pyridoxal 5'-phosphate synthase (glutamine hydrolyzing) (EC 4.3.3.6). Genes: TDEL0A02410 (TDEL_0A02410, G8ZLS9)
  aldehydo-D-ribose 5-phosphate + D-glyceraldehyde 3-phosphate + L-glutamine = pyridoxal 5'-phosphate + L-glutamate + phosphate + 3 H2O + H(+) [RHEA:31507]
